MapMan bin: Protein homeostasis > proteolysis > serine-type peptidase activities > chloroplast Clp-type protease complex > chaperone component ClpC
Species: Arabidopsis thaliana
Database: MapMan bin assignment (MapMan store resource 532)
Identifier: 19.4.2.9.4
Parent bin: Protein homeostasis > proteolysis > serine-type peptidase activities > chloroplast Clp-type protease complex

Genes assigned to this bin (2):
- CLPC1 (CLPC homologue 1)
- HSP93-III (Clp ATPase)
